# Riboflavin metabolism - Verrucomicrobia bacterium S94
KEGG pathway vbs00740
Organism: Verrucomicrobia bacterium S94 (Prokaryotes > Bacteria > Verrucomicrobiota > unclassified Verrucomicrobia)
The steps and any description are KEGG's general ones. This genome's genes are matched to them by orthology.
Class: Metabolism > Metabolism of cofactors and vitamins

## Riboflavin biosynthesis, plants and bacteria, GTP => riboflavin/FMN/FAD (module M00125, partly present)
(1) GTP => 2,5-Diamino-6-(5-phospho-D-ribosylamino)pyrimidin-4(3H)-one. GTP + 4 H2O <=> Formate + 2,5-Diamino-6-(5-phospho-D-ribosylamino)pyrimidin-4(3H)-one + 2 Orthophosphate (R00425, EC 3.5.4.25). Catalysed by 3,4-dihydroxy 2-butanone 4-phosphate synthase / GTP cyclohydrolase II: EGM51_01975.
(2) 2,5-Diamino-6-(5-phospho-D-ribosylamino)pyrimidin-4(3H)-one => 5-Amino-6-(5'-phosphoribosylamino)uracil. 2,5-Diamino-6-(5-phospho-D-ribosylamino)pyrimidin-4(3H)-one + H2O <=> 5-Amino-6-(5'-phosphoribosylamino)uracil + Ammonia (R03459, EC 3.5.4.26). Catalysed by diaminohydroxyphosphoribosylaminopyrimidine deaminase / 5-amino-6-(5-phosphoribosylamino)uracil reductase: ribD (EGM51_02000).
(3) 5-Amino-6-(5'-phosphoribosylamino)uracil => 5-Amino-6-(5'-phospho-D-ribitylamino)uracil. 5-Amino-6-(5'-phospho-D-ribitylamino)uracil + NADP+ <=> 5-Amino-6-(5'-phosphoribosylamino)uracil + NADPH + H+ (R03458, EC 1.1.1.193). Catalysed by diaminohydroxyphosphoribosylaminopyrimidine deaminase / 5-amino-6-(5-phosphoribosylamino)uracil reductase: ribD.
(4) 5-Amino-6-(5'-phospho-D-ribitylamino)uracil => 5-Amino-6-(1-D-ribitylamino)uracil. Reaction R07280. No gene is listed for this step.
(5) New starting compound: D-Ribulose 5-phosphate => L-3,4-Dihydroxybutan-2-one 4-phosphate. D-Ribulose 5-phosphate <=> L-3,4-Dihydroxybutan-2-one 4-phosphate + Formate (R07281, EC 4.1.99.12). Catalysed by 3,4-dihydroxy 2-butanone 4-phosphate synthase / GTP cyclohydrolase II: EGM51_01975.
(6) 5-Amino-6-(1-D-ribitylamino)uracil + L-3,4-Dihydroxybutan-2-one 4-phosphate => 6,7-Dimethyl-8-(D-ribityl)lumazine. 5-Amino-6-(1-D-ribitylamino)uracil + L-3,4-Dihydroxybutan-2-one 4-phosphate <=> 6,7-Dimethyl-8-(D-ribityl)lumazine + 2 H2O + Orthophosphate (R04457, EC 2.5.1.78). Catalysed by 6,7-dimethyl-8-ribityllumazine synthase: ribH (EGM51_01980).
(7) 6,7-Dimethyl-8-(D-ribityl)lumazine => Riboflavin. 2 6,7-Dimethyl-8-(D-ribityl)lumazine <=> Riboflavin + 5-Amino-6-(1-D-ribitylamino)uracil (R00066, EC 2.5.1.9). Catalysed by riboflavin synthase: EGM51_02005, EGM51_02010.
(8) Riboflavin => FMN. ATP + Riboflavin <=> ADP + FMN (R00549, EC 2.7.1.26). Catalysed by riboflavin kinase / FMN adenylyltransferase: ribF (EGM51_02295).
(9) FMN => FAD. ATP + FMN <=> Diphosphate + FAD (R00161, EC 2.7.7.2). Catalysed by riboflavin kinase / FMN adenylyltransferase: ribF.

## Further reactions
* Dimethylallyl phosphate + Reduced FMN => Prenylated FMNH2. Dimethylallyl phosphate + Reduced FMN <=> Prenylated FMNH2 + Orthophosphate (R11225, EC 2.5.1.129). Catalysed by flavin prenyltransferase: EGM51_09625.
* Dimethylallyl diphosphate => Dimethylallyl phosphate. Dimethylallyl diphosphate + H2O <=> Dimethylallyl phosphate + Orthophosphate (R12896, EC 3.6.1.-). Catalysed by ADP-ribose diphosphatase: EGM51_05600.
* Prenol => Dimethylallyl phosphate. Prenol + ATP <=> Dimethylallyl phosphate + ADP (R12897, EC 2.7.1.-). Catalysed by hydroxyethylthiazole kinase: EGM51_09485.
